CTP biosynthesis via de novo pathway in Catenulispora acidiphila DSM 44928

Class: Pyrimidine metabolism. Proteins placed by automatic annotation (unreviewed entries).

Sub-pathway: UDP from UMP (UMPK route)
Step 1 of 1: UMP kinase (EC 2.7.4.22). Genes: pyrH (Caci_1531, C7QA54)
  UMP + ATP = UDP + ADP [RHEA:24400]

Sub-pathway: CTP from UDP
Step 2 of 2: CTP synthase (glutamine hydrolyzing) (EC 6.3.4.2). Genes: pyrG (Caci_5411, C7Q9C4)
  UTP + L-glutamine + ATP + H2O = CTP + L-glutamate + ADP + phosphate + 2 H(+) [RHEA:26426]
  L-glutamine + H2O = L-glutamate + NH4(+) [RHEA:15889]
  UTP + NH4(+) + ATP = CTP + ADP + phosphate + 2 H(+) [RHEA:16597]
